Galactose metabolism in Muricomes intestini

Class: Carbohydrate metabolism. Proteins placed by automatic annotation (unreviewed entries).

Member: galactokinase (EC 2.7.1.6). Genes: galK (EDD59_12711, A0A4R3K1S3)
  alpha-D-galactose + ATP = alpha-D-galactose 1-phosphate + ADP + H(+) [RHEA:13553]
Member: UDP-glucose--hexose-1-phosphate uridylyltransferase (EC 2.7.7.12). Genes: galT (EDD59_12710, A0A4R3K1R5)
  alpha-D-galactose 1-phosphate + UDP-alpha-D-glucose = alpha-D-glucose 1-phosphate + UDP-alpha-D-galactose [RHEA:13989]
Member: UDP-glucose 4-epimerase (EC 5.1.3.2). Genes: EDD59_10732 (A0A4R3K9Y5)
  UDP-alpha-D-glucose = UDP-alpha-D-galactose [RHEA:22168]
